One subsystem of Gallimonas_merdigallinarum_corn_gapFilled_adapted (ParkinsonLab/Chicken_microbiome), a genome-scale metabolic model of Candidatus Gallimonas merdigallinarum: 3 reactions and 3 genes.

1. ATP:L-aspartate 4-phosphotransferase, EC 2.7.2.4
   ATP + L-Aspartate ⇌ ADP + 4-Phospho-L-aspartate  (cytosol)
   Genes: k141_665_2654_1347
   KEGG R00480; MetaNetX MNXR96085

2. L-Aspartate-4-semialdehyde:NADP+ oxidoreductase (phosphorylating), EC 1.2.1.11
   Phosphate + NADP + L-Aspartate4-semialdehyde ⇌ H+ + NADPH + 4-Phospho-L-aspartate  (cytosol)
   Genes: k141_211_944_1948
   KEGG R02291; MetaNetX MNXR96039

3. L-Aspartate-4-semialdehyde hydro-lyase (adding pyruvate and cyclizing), EC 4.3.3.7, 4.2.1.52
   Pyruvate + L-Aspartate4-semialdehyde → H2O + H+ + (2S,4S)-4-Hydroxy-2,3,4,5-tetrahydrodipicolinate  (cytosol)
   Genes: k141_404_173_1054

Genes: k141_665_2654_1347, k141_211_944_1948, k141_404_173_1054

Subsystem: dipicolinate biosynthesis